A KEGG organism pathway
Organism: Helicobacter felistomachi (Prokaryotes > Bacteria > Campylobacterota > Helicobacter)
The steps and any description are KEGG's general ones. This genome's genes are matched to them by orthology.
Only part of this genome's gene assignments is listed here.

[Reactions]
* Aminoimidazole ribotide => 4-Amino-2-methyl-5-(phosphooxymethyl)pyrimidine. Aminoimidazole ribotide + S-Adenosyl-L-methionine <=> 4-Amino-2-methyl-5-(phosphooxymethyl)pyrimidine + 5'-Deoxyadenosine + L-Methionine + Formate + CO (R03472, EC 4.1.99.17). Catalysed by phosphomethylpyrimidine synthase: thiC (NHP21005_15050).
* 4-Amino-5-hydroxymethyl-2-methylpyrimidine diphosphate + 2-(2-Carboxy-4-methylthiazol-5-yl)ethyl phosphate => Thiamin monophosphate. 4-Amino-5-hydroxymethyl-2-methylpyrimidine diphosphate + 2-(2-Carboxy-4-methylthiazol-5-yl)ethyl phosphate <=> Thiamin monophosphate + Diphosphate + CO2 (R10712, EC 2.5.1.3). Catalysed by thiamine-phosphate pyrophosphorylase: thiE (NHP21005_01890).
* 4-Amino-5-hydroxymethyl-2-methylpyrimidine diphosphate + 4-Methyl-5-(2-phosphooxyethyl)thiazole => Thiamin monophosphate. 4-Amino-5-hydroxymethyl-2-methylpyrimidine diphosphate + 4-Methyl-5-(2-phosphooxyethyl)thiazole <=> Diphosphate + Thiamin monophosphate (R03223, EC 2.5.1.3). Catalysed by thiamine-phosphate pyrophosphorylase: thiE.
* Thiamin diphosphate => Thiamin triphosphate. Thiamin diphosphate + ADP <=> Thiamin triphosphate + AMP (R11319, EC 2.7.4.3). Catalysed by adenylate kinase: adk (NHP21005_05650).
* D-Glyceraldehyde 3-phosphate + Pyruvate => 1-Deoxy-D-xylulose 5-phosphate. Pyruvate + D-Glyceraldehyde 3-phosphate <=> 1-Deoxy-D-xylulose 5-phosphate + CO2 (R05636, EC 2.2.1.7). Catalysed by 1-deoxy-D-xylulose-5-phosphate synthase: dxs (NHP21005_03320).
* [Enzyme]-cysteine + L-Cysteine => [Enzyme]-S-sulfanylcysteine. [Enzyme]-cysteine + L-Cysteine <=> [Enzyme]-S-sulfanylcysteine + L-Alanine (R07460, EC 2.8.1.7). Catalysed by cysteine desulfurase: iscS (NHP21005_18870).

This pathway is Thiamine metabolism - Helicobacter felistomachi.
KEGG pathway hfi00730
Class: Metabolism > Metabolism of cofactors and vitamins
